Organism: Psychrobacter pasteurii. Proteins placed by automatic annotation (unreviewed entries).

Sub-pathway: glycolate from 2-phosphoglycolate
Step 1 of 1: phosphoglycolate phosphatase (EC 3.1.3.18). Genes: gph_2 (A1019T_02084, A0A1R4EHV3)
  2-phosphoglycolate + H2O = glycolate + phosphate [RHEA:14369]

Pathway: glycolate biosynthesis (organic acid metabolism) in Psychrobacter pasteurii.
